Organism: Micromonospora echinaurantiaca. Proteins placed by automatic annotation (unreviewed entries).

Other members. Genes: pafA (GA0070609_2270, A0A1C5HUM3)

Pathway: protein pupylation (protein modification) in Micromonospora echinaurantiaca.
